# Basal transcription factors - Vulcanisaeta moutnovskia
KEGG pathway vmo03022
Organism: Vulcanisaeta moutnovskia (Prokaryotes > Archaea > Thermoproteota > Vulcanisaeta)
The steps and any description are KEGG's general ones. This genome's genes are matched to them by orthology.
Class: Genetic Information Processing > Transcription

Genes
* VMUT_0298: hypothetical protein [K03124]
* VMUT_1605: Zinc finger TFIIB-type domain protein [K03124]
* VMUT_1742: Transcription factor TFIIB cyclin-related protein [K03124]
* VMUT_1670: 2-alkenal reductase [K03120]
* VMUT_0915: Transcription factor TFIIE, alpha subunit [K03136]
* VMUT_0735: helicase domain protein [K10843; EC 5.6.2.4]
* VMUT_0800: DEAD_2 domain protein [K10844; EC 5.6.2.3]
